# Protein biosynthesis > translation termination

Organism: Solanum lycopersicum
Source: MapMan bin assignment (MapMan store resource 539)

Protein biosynthesis > translation termination > ribosome recycling factor (RLI/ABCE) (2):
- ABCE1 (ABC transporter E family member 1)
- ABCE2 (ABC transporter E family member 2)

Identifier: 17.5
Parent bin: Protein biosynthesis
Child terms with annotated genes: Protein biosynthesis > translation termination > ribosome recycling factor (RLI/ABCE) (2)
